Heme O biosynthesis in Leptospira jelokensis

Class: Porphyrin-containing compound metabolism. Proteins placed by automatic annotation (unreviewed entries).

Sub-pathway: heme O from protoheme
Step 1 of 1: heme o synthase (EC 2.5.1.141). Genes: cyoE (EHQ62_09295, A0A4Z1A7D8)
  heme b + (2E,6E)-farnesyl diphosphate + H2O = Fe(II)-heme o + diphosphate [RHEA:28070]
